EMBL GEMs Mycobacterium europaeum CSUR P1344: Purine and Pyrimidine Biosynthesis
Organism: Mycobacterium europaeum CSUR P1344
20 reactions and 23 genes.
The model file names no subsystems; reactions are grouped by the subsystem or pathway that their identifiers have in BiGG, VMH, KEGG or MetaCyc, so a group may be only a fragment of its pathway.

1. Adenylosuccinate synthase (ADSS), EC 6.3.4.4
   L-Aspartate + GTP + IMP -> N6-(1,2-Dicarboxyethyl)-AMP + GDP + 2 H+ + Phosphate  (cytosol)
   Genes: WP_090420120.1

2. Adenylsuccinate lyase (ADSL1r), EC 4.3.2.2
   N6-(1,2-Dicarboxyethyl)-AMP <-> AMP + Fumarate  (cytosol)
   Genes: WP_085243029.1

3. Adenylosuccinate lyase (ADSL2r), EC 4.3.2.2
   (S)-2-[5-Amino-1-(5-phospho-D-ribosyl)imidazole-4-carboxamido]succinate <-> 5-Amino-1-(5-Phospho-D-ribosyl)imidazole-4-carboxamide + Fumarate  (cytosol)
   Genes: WP_085243029.1

4. Phosphoribosylaminoimidazolecarboxamide formyltransferase (AICART), EC 2.1.2.3
   10-Formyltetrahydrofolate + 5-Amino-1-(5-Phospho-D-ribosyl)imidazole-4-carboxamide <-> 5-Formamido-1-(5-phospho-D-ribosyl)imidazole-4-carboxamide + 5,6,7,8-Tetrahydrofolate  (cytosol)
   Genes: WP_090417898.1

5. IMP cyclohydrolase (IMPC), EC 3.5.4.10
   H2O + IMP <-> 5-Formamido-1-(5-phospho-D-ribosyl)imidazole-4-carboxamide  (cytosol)
   Genes: WP_090417898.1

6. Phosphoribosylglycinamide formyltransferase (GARFT), EC 2.1.2.2
   10-Formyltetrahydrofolate + N1-(5-Phospho-D-ribosyl)glycinamide <-> N2-Formyl-N1-(5-phospho-D-ribosyl)glycinamide + H+ + 5,6,7,8-Tetrahydrofolate  (cytosol)
   Genes: WP_090417902.1 or WP_090420127.1

7. Phosphoribosylformylglycinamidine synthase (PRFGS), EC 6.3.5.3
   ATP + N2-Formyl-N1-(5-phospho-D-ribosyl)glycinamide + L-Glutamine + H2O -> ADP + 2-(Formamido)-N1-(5-phospho-D-ribosyl)acetamidine + L-Glutamate + H+ + Phosphate  (cytosol)
   Genes: WP_085242998.1 and WP_090418508.1

8. Phosphoribosylaminoimidazole synthase (PRAIS), EC 6.3.3.1
   ATP + 2-(Formamido)-N1-(5-phospho-D-ribosyl)acetamidine -> ADP + 5-amino-1-(5-phospho-D-ribosyl)imidazole + 2 H+ + Phosphate  (cytosol)
   Genes: WP_085242994.1

9. Aspartate carbamoyltransferase (ASPCT), EC 2.1.3.2
   L-Aspartate + Carbamoyl phosphate -> N-Carbamoyl-L-aspartate + H+ + Phosphate  (cytosol)
   Genes: WP_090423191.1

10. Dihydroorotase (DHORTS), EC 3.5.2.3
   (S)-Dihydroorotate + H2O <-> N-Carbamoyl-L-aspartate + H+  (cytosol)
   Genes: WP_090418058.1 or WP_090423192.1

11. CTP synthase (glutamine) (CTPS2), EC 6.3.4.2
   ATP + L-Glutamine + H2O + UTP -> ADP + CTP + L-Glutamate + 2 H+ + Phosphate  (cytosol)
   Genes: WP_085238640.1

12. Dihydoorotic acid dehydrogenase (quinone8) (DHORD2)
   (S)-Dihydroorotate + Ubiquinone-8 -> Orotate + Ubiquinol-8  (cytosol)
   Genes: WP_090423313.1

13. Orotate phosphoribosyltransferase (ORPT), EC 2.4.2.10
   Orotidine 5'-phosphate + Diphosphate <-> Orotate + 5-Phospho-alpha-D-ribose 1-diphosphate  (cytosol)
   Genes: WP_090420089.1

14. Glutamine phosphoribosyldiphosphate amidotransferase (GLUPRT), EC 2.4.2.14
   L-Glutamine + H2O + 5-Phospho-alpha-D-ribose 1-diphosphate -> L-Glutamate + Diphosphate + 5-Phospho-beta-D-ribosylamine  (cytosol)
   Genes: WP_090418487.1 or WP_090421712.1

15. Phosphoribosylglycinamide synthase (PRAGSr), EC 6.3.4.13
   ATP + Glycine + 5-Phospho-beta-D-ribosylamine <-> ADP + N1-(5-Phospho-D-ribosyl)glycinamide + H+ + Phosphate  (cytosol)
   Genes: WP_085243033.1

16. Dihydroorotic acid (menaquinone-8) (DHORD5)
   (S)-Dihydroorotate + Menaquinone 8 -> Menaquinol 8 + Orotate  (cytosol)
   Genes: WP_090423313.1

17. IMP dehydrogenase (IMPD), EC 1.1.1.205
   H2O + IMP + NAD+ -> H+ + NADH + Xanthosine 5'-phosphate  (cytosol)
   Genes: WP_085241706.1 or (WP_085239549.1 and WP_085242195.1 and WP_090422755.1)

18. GMP synthase (GMPS2), EC 6.3.5.2
   ATP + L-Glutamine + H2O + Xanthosine 5'-phosphate -> AMP + L-Glutamate + GMP + 2 H+ + Diphosphate  (cytosol)
   Genes: WP_085242202.1

19. Orotidine-5'-phosphate decarboxylase (OMPDC), EC 4.1.1.23
   H+ + Orotidine 5'-phosphate -> CO2 + UMP  (cytosol)

20. Phosphoribosylaminoimidazolesuccinocarboxamide synthase (PRASCSi), EC 6.3.2.6
   5-amino-1-(5-phospho-D-ribosyl)imidazole-4-carboxylate + L-Aspartate + ATP -> (S)-2-[5-Amino-1-(5-phospho-D-ribosyl)imidazole-4-carboxamido]succinate + ADP + H+ + Phosphate  (cytosol)
   Genes: WP_085243025.1

Genes: WP_085243029.1, WP_090420120.1, WP_090417898.1, WP_090423191.1, WP_085238640.1, WP_090423313.1, WP_090418058.1, WP_090423192.1, WP_090417902.1, WP_090420127.1, WP_090418487.1, WP_090421712.1, WP_085242202.1, WP_085241706.1, WP_085239549.1, WP_085242195.1, WP_090422755.1, WP_090420089.1, WP_085243033.1, WP_085242994.1, WP_085243025.1, WP_085242998.1, WP_090418508.1